Methane metabolism in unclassified Bacteroides (metagenomic species pangenome msp_0609)
Subsystem of Gut microbiome atlas model msp_0609, a genome-scale metabolic model of unclassified Bacteroides (metagenomic species pangenome msp_0609). It holds 4 reactions.
The model file names no subsystems; reactions are grouped by the subsystem or pathway that their identifiers have in BiGG, VMH, KEGG or MetaCyc, so a group may be only a fragment of its pathway.

- H2O + S-Formylglutathione -> GSH + Formate + H+ in the cytosol. S-Formylglutathione hydrolase (EC 3.1.2.12), no gene assigned.
- ATP + D-fructose-6-phosphate -> ADP + D-fructose-1,6-bisphosphate in the cytosol. ATP:D-fructose-6-phosphate 1-phosphotransferase (EC 2.7.1.11), no gene assigned.
- H2O + D-fructose-1,6-bisphosphate -> Phosphate + H+ + D-fructose-6-phosphate in the cytosol. D-Fructose-1,6-bisphosphate 1-phosphohydrolase (EC 3.1.3.11), no gene assigned.
- D-fructose-1,6-bisphosphate <-> Glycerone-phosphate + Glyceraldehyde3-phosphate in the cytosol. D-Fructose-1,6-bisphosphate D-glyceraldehyde-3-phosphate-lyase (EC 4.1.2.13), no gene assigned.